Protein pupylation in Pseudosporangium ferrugineum

Class: Protein modification. Proteins placed by automatic annotation (unreviewed entries).

Other members. Genes: pafA (CLV70_101756, A0A2T0SJN8)
